IMP biosynthesis via de novo pathway in Paenibacillus cremeus

Class: Purine metabolism. Proteins placed by automatic annotation (unreviewed entries).

Sub-pathway: N(1)-(5-phospho-D-ribosyl)glycinamide from 5-phospho-alpha-D-ribose 1-diphosphate
Step 1 of 2: amidophosphoribosyltransferase (EC 2.4.2.14). Genes: purF (FPZ49_26360, A0A559K498)
  5-phospho-beta-D-ribosylamine + L-glutamate + diphosphate = 5-phospho-alpha-D-ribose 1-diphosphate + L-glutamine + H2O [RHEA:14905]
Step 2 of 2: phosphoribosylamine--glycine ligase (EC 6.3.4.13). Genes: purD (FPZ49_26385, A0A559K4D4)
  5-phospho-beta-D-ribosylamine + glycine + ATP = N(1)-(5-phospho-beta-D-ribosyl)glycinamide + ADP + phosphate + H(+) [RHEA:17453]

Sub-pathway: N(2)-formyl-N(1)-(5-phospho-D-ribosyl)glycinamide from N(1)-(5-phospho-D-ribosyl)glycinamide (10-formyl THF route)
Step 1 of 1: phosphoribosylglycinamide formyltransferase 1 (EC 2.1.2.2). Genes: purN (FPZ49_26370, A0A559K4B2)
  N(1)-(5-phospho-beta-D-ribosyl)glycinamide + (6R)-10-formyltetrahydrofolate = N(2)-formyl-N(1)-(5-phospho-beta-D-ribosyl)glycinamide + (6S)-5,6,7,8-tetrahydrofolate + H(+) [RHEA:15053]

Sub-pathway: N(2)-formyl-N(1)-(5-phospho-D-ribosyl)glycinamide from N(1)-(5-phospho-D-ribosyl)glycinamide (formate route)
Step 1 of 1: phosphoribosylglycinamide formyltransferase 2 (EC 6.3.1.21). Genes: purT (FPZ49_10265, A0A559KD75)
  N(1)-(5-phospho-beta-D-ribosyl)glycinamide + formate + ATP = N(2)-formyl-N(1)-(5-phospho-beta-D-ribosyl)glycinamide + ADP + phosphate + H(+) [RHEA:24829]

Sub-pathway: 5-amino-1-(5-phospho-D-ribosyl)imidazole from N(2)-formyl-N(1)-(5-phospho-D-ribosyl)glycinamide
Step 1 of 2: phosphoribosylformylglycinamidine synthase (EC 6.3.5.3). Genes: purS (FPZ49_26345, A0A559K494), purL (FPZ49_26355, A0A559K4A6)
  N(2)-formyl-N(1)-(5-phospho-beta-D-ribosyl)glycinamide + L-glutamine + ATP + H2O = 2-formamido-N(1)-(5-O-phospho-beta-D-ribosyl)acetamidine + L-glutamate + ADP + phosphate + H(+) [RHEA:17129]
Step 1 of 2: phosphoribosylformylglycinamidine synthase (EC 6.3.5.3); glutaminase (EC 3.5.1.2). Genes: purQ (FPZ49_26350, A0A559K4D8)
  N(2)-formyl-N(1)-(5-phospho-beta-D-ribosyl)glycinamide + L-glutamine + ATP + H2O = 2-formamido-N(1)-(5-O-phospho-beta-D-ribosyl)acetamidine + L-glutamate + ADP + phosphate + H(+) [RHEA:17129]
  L-glutamine + H2O = L-glutamate + NH4(+) [RHEA:15889]
Step 2 of 2: phosphoribosylformylglycinamidine cyclo-ligase (EC 6.3.3.1). Genes: purM (FPZ49_26365, A0A559K4F4)
  2-formamido-N(1)-(5-O-phospho-beta-D-ribosyl)acetamidine + ATP = 5-amino-1-(5-phospho-beta-D-ribosyl)imidazole + ADP + phosphate + H(+) [RHEA:23032]

Sub-pathway: 5-amino-1-(5-phospho-D-ribosyl)imidazole-4-carboxylate from 5-amino-1-(5-phospho-D-ribosyl)imidazole (N5-CAIR route)
Step 1 of 2: 5-(carboxyamino)imidazole ribonucleotide synthase (EC 6.3.4.18). Genes: purK (FPZ49_26330, A0A559K4A9)
  5-amino-1-(5-phospho-beta-D-ribosyl)imidazole + hydrogencarbonate + ATP = 5-carboxyamino-1-(5-phospho-D-ribosyl)imidazole + ADP + phosphate + 2 H(+) [RHEA:19317]
Step 2 of 2: 5-(carboxyamino)imidazole ribonucleotide mutase (EC 5.4.99.18). Genes: purE (FPZ49_26325, A0A559K479)
  5-carboxyamino-1-(5-phospho-D-ribosyl)imidazole + H(+) = 5-amino-1-(5-phospho-D-ribosyl)imidazole-4-carboxylate [RHEA:13193]

Sub-pathway: 5-amino-1-(5-phospho-D-ribosyl)imidazole-4-carboxamide from 5-amino-1-(5-phospho-D-ribosyl)imidazole-4-carboxylate
Step 1 of 2: phosphoribosylaminoimidazolesuccinocarboxamide synthase (EC 6.3.2.6). Genes: purC (FPZ49_26340, A0A559K491)
  5-amino-1-(5-phospho-D-ribosyl)imidazole-4-carboxylate + L-aspartate + ATP = (2S)-2-[5-amino-1-(5-phospho-beta-D-ribosyl)imidazole-4-carboxamido]succinate + ADP + phosphate + 2 H(+) [RHEA:22628]
Step 2 of 2: adenylosuccinate lyase (EC 4.3.2.2). Genes: purB (FPZ49_26335, A0A559K4C3)
  (2S)-2-[5-amino-1-(5-phospho-beta-D-ribosyl)imidazole-4-carboxamido]succinate = 5-amino-1-(5-phospho-beta-D-ribosyl)imidazole-4-carboxamide + fumarate [RHEA:23920]
  N(6)-(1,2-dicarboxyethyl)-AMP = fumarate + AMP [RHEA:16853]

Sub-pathway: formate from 10-formyl-5,6,7,8-tetrahydrofolate
Step 1 of 1: formyltetrahydrofolate deformylase (EC 3.5.1.10). Genes: purU (FPZ49_12050, A0A559KCA1)
  (6R)-10-formyltetrahydrofolate + H2O = (6S)-5,6,7,8-tetrahydrofolate + formate + H(+) [RHEA:19833]
